N-acetylmuramate degradation in Planktothrix agardhii NIVA-CYA 126/8

Class: Amino-sugar metabolism. Proteins placed by automatic annotation (unreviewed entries).

Member: N-acetylmuramic acid 6-phosphate etherase (EC 4.2.1.126). Genes: murQ (A19Y_2678, A0A073CU66)
  N-acetyl-D-muramate 6-phosphate + H2O = N-acetyl-D-glucosamine 6-phosphate + (R)-lactate [RHEA:26410]
